UMP biosynthesis via de novo pathway in Micromonospora costi

Class: Pyrimidine metabolism. Proteins placed by automatic annotation (unreviewed entries).

Sub-pathway: (S)-dihydroorotate from bicarbonate
Step 1 of 3: carbamoyl-phosphate synthase (glutamine-hydrolyzing) (EC 6.3.5.5); glutaminase (EC 3.5.1.2). Genes: carA (D7193_00440, A0A3B0ABY7)
  hydrogencarbonate + L-glutamine + 2 ATP + H2O = carbamoyl phosphate + L-glutamate + 2 ADP + phosphate + 2 H(+) [RHEA:18633]
  L-glutamine + H2O = L-glutamate + NH4(+) [RHEA:15889]
Step 1 of 3: carbamoyl-phosphate synthase (glutamine-hydrolyzing) (EC 6.3.5.5); carbamoyl-phosphate synthase (ammonia) (EC 6.3.4.16). Genes: carB (D7193_00435, A0A3B0A8B8)
  hydrogencarbonate + L-glutamine + 2 ATP + H2O = carbamoyl phosphate + L-glutamate + 2 ADP + phosphate + 2 H(+) [RHEA:18633]
  hydrogencarbonate + NH4(+) + 2 ATP = carbamoyl phosphate + 2 ADP + phosphate + 2 H(+) [RHEA:18029]
Step 2 of 3: aspartate carbamoyltransferase (EC 2.1.3.2). Genes: pyrB (D7193_00450, A0A3B0A7J2)
  carbamoyl phosphate + L-aspartate = N-carbamoyl-L-aspartate + phosphate + H(+) [RHEA:20013]
Step 3 of 3: dihydroorotase (EC 3.5.2.3). Genes: pyrC (D7193_00445, A0A3B0AC20)
  (S)-dihydroorotate + H2O = N-carbamoyl-L-aspartate + H(+) [RHEA:24296]

Sub-pathway: orotate from (S)-dihydroorotate (quinone route)
Step 1 of 1: dihydroorotate dehydrogenase (quinone) (EC 1.3.5.2). Genes: pyrD (D7193_00430, A0A3B0AFD5)
  (S)-dihydroorotate + a quinone = orotate + a quinol [RHEA:30187]

Sub-pathway: UMP from orotate
Step 1 of 2: orotate phosphoribosyltransferase (EC 2.4.2.10). Genes: pyrE (D7193_10795, A0A3B0AFS2)
  orotidine 5'-phosphate + diphosphate = orotate + 5-phospho-alpha-D-ribose 1-diphosphate [RHEA:10380]
Step 2 of 2: orotidine-5'-phosphate decarboxylase (EC 4.1.1.23). Genes: pyrF (D7193_00420, A0A3B0A9E8)
  orotidine 5'-phosphate + H(+) = UMP + CO2 [RHEA:11596]
